# hspa1b
Organism: Danio rerio

Receptors in cell-cell communication lists:
1. lrp1ab: listed by ConnectomeDB2025; inferred from the human pair; PMID 11290339
2. tlr2: listed by ConnectomeDB2025; inferred from the human pair; PMID 22528050
3. tlr4ba: listed by ConnectomeDB2025; inferred from the human pair; PMID 22528050